L-alanine degradation via transaminase pathway in Cepphus grylle

Class: Amino-acid degradation. Proteins placed by automatic annotation (unreviewed entries).

Sub-pathway: pyruvate from L-alanine
Step 1 of 1: alanine transaminase (EC 2.6.1.2). Genes: Gpt2 (CEPGRY_R00805, A0A7L3RPJ7)
  L-alanine + 2-oxoglutarate = pyruvate + L-glutamate [RHEA:19453]
